Protein glycosylation in Arthrobacter psychrochitiniphilus

Class: Protein modification. Proteins placed by automatic annotation (unreviewed entries).

Other members. Genes: CVS29_01945 (A0A2V3DW97)
